Organism: Asparagus officinalis
Source: MapMan bin assignment (PLAZA 5.0)

Genes assigned to this bin (1):
- evm.TU.AsparagusV1_10.926.V1.1

MapMan bin: Cell cycle organisation > organellar DNA replication > DNA recombination > recombination mediator (Whirly)
Identifier: 13.5.7.1
Parent bin: Cell cycle organisation > organellar DNA replication > DNA recombination
